Phytohormone action > signalling peptides > NCRP (non-cysteine-rich-peptide) category > CLE-peptide activity
Lonicera japonica, MapMan bin assignment (PLAZA 5.0)

Identifier: 11.10.1.10
Parent bin: Phytohormone action > signalling peptides > NCRP (non-cysteine-rich-peptide) category
Child terms with annotated genes: Phytohormone action > signalling peptides > NCRP (non-cysteine-rich-peptide) category > CLE-peptide activity > CLE-precursor polypeptide (1)

Phytohormone action > signalling peptides > NCRP (non-cysteine-rich-peptide) category > CLE-peptide activity > CLE-precursor polypeptide (1):
Lju41A28T116
